Menaquinone biosynthesis in Methanonatronarchaeum sp. AMET-Sl

Genome GCF_029854155.1 (Euryarchaeota); 1 of 12 orthologous groups present.

- MenH, 2-succinyl-6-hydroxy-2,4-cyclohexadiene-1-carboxylate synthase (COG0596; EC 4.2.99.20): QEN48_RS03445 (WP_280109006.1, 261 aa), QEN48_RS03625 (WP_280109041.1, 259 aa)
Not found in this genome: MenF (COG1169), MenD (COG1165), MenC (COG1441), MenE/FadK (COG0318), MenB (COG0447), FadM (COG0824), MenA (COG1575), MqnA (COG1427), Add (COG1816), MtnN (COG0775), MqnD (COG2107)
